Organism: Punica granatum
Source: MapMan bin assignment (PLAZA 5.0)

Genes assigned to this bin (2):
- PGR004G0141
- PGR083G0865

MapMan bin: Protein homeostasis > ubiquitin-proteasome system > ubiquitin-fold protein conjugation > SUMO conjugation (sumoylation) > SUMO conjugation E2 enzyme (SCE1)
Identifier: 19.2.2.2.3
Parent bin: Protein homeostasis > ubiquitin-proteasome system > ubiquitin-fold protein conjugation > SUMO conjugation (sumoylation)
